# Cobalamin transport and metabolism - Gaoshiqia hydrogeniformans
KEGG pathway ghy04980
Organism: Gaoshiqia hydrogeniformans (Prokaryotes > Bacteria > Bacteroidota > Gaoshiqia)
The steps and any description are KEGG's general ones. This genome's genes are matched to them by orthology.
Only part of this genome's gene assignments is listed here.
Class: Organismal Systems > Digestive system

[Interactions and regulation (reference wiring, genes placed by orthology)]
* Key: -> activation, -| inhibition, => induced expression, =| repressed expression, --- binding, -+- dissociation, ..> indirect effect, -/- lost interaction, ... state change.
* Cobamide coenzyme --- meaB

[Genes]
* metH (ACOIT5_07210): 5-methyltetrahydrofolate--homocysteine methyltransferase [K00548; EC 2.1.1.13]
* meaB (ACOIT5_03955): GTPase [K07588; EC 3.6.5.-]
